Entner-Doudoroff pathway in Litoreibacter ponti

Class: Carbohydrate metabolism. Proteins placed by automatic annotation (unreviewed entries).

Member: phosphogluconate dehydratase (EC 4.2.1.12). Genes: edd (C8N43_0736, A0A2T6BJ52)
  6-phospho-D-gluconate = 2-dehydro-3-deoxy-6-phospho-D-gluconate + H2O [RHEA:17277]
